Menaquinone biosynthesis in Streptomyces paradoxus

Class: Quinol/quinone metabolism. Proteins placed by automatic annotation (unreviewed entries).

Sub-pathway: menaquinol from 1,4-dihydroxy-2-naphthoate
Step 2 of 2: demethylmenaquinone methyltransferase (EC 2.1.1.163). Genes: menG (HNR57_002079, A0A7W9WGI9)
  a 2-demethylmenaquinol + S-adenosyl-L-methionine = a menaquinol + S-adenosyl-L-homocysteine + H(+) [RHEA:42640]

Not placed at a step:
Member: futalosine hydrolase (EC 3.2.2.26). Genes: mqnB (HNR57_003750, A0A7W9WI39)
  futalosine + H2O = dehypoxanthine futalosine + hypoxanthine [RHEA:25904]
Member: aminodeoxyfutalosine synthase (EC 2.5.1.120). Genes: mqnE (HNR57_002023, A0A7W9T8N9)
  3-[(1-carboxyvinyl)-oxy]benzoate + S-adenosyl-L-methionine + H2O = 6-amino-6-deoxyfutalosine + hydrogencarbonate + L-methionine + H(+) [RHEA:33075]
Member: cyclic dehypoxanthinyl futalosine synthase (EC 1.21.98.1). Genes: mqnC (HNR57_002076, A0A7W9TA31)
  dehypoxanthine futalosine + S-adenosyl-L-methionine = cyclic dehypoxanthinylfutalosinate + 5'-deoxyadenosine + L-methionine + H(+) [RHEA:33083]
Member: 5,8-dihydroxy-2-naphthoate synthase (EC 4.1.99.29). Genes: mqnD (HNR57_003749, A0A7W9WI05)
  cyclic dehypoxanthinylfutalosinate = 1,4-dihydroxy-6-naphthoate + dihydroxyacetone [RHEA:33087]
Member: chorismate dehydratase (EC 4.2.1.151). Genes: mqnA (HNR57_002038, A0A7W9T8P9)
  chorismate = 3-[(1-carboxyvinyl)-oxy]benzoate + H2O [RHEA:40051]
